A KEGG organism pathway
Organism: Lacticaseibacillus styriensis (Prokaryotes > Bacteria > Bacilli > Lacticaseibacillus)
Projected from a reference pathway through KEGG orthologs, so not all of it need apply to this organism.
Only part of this genome's gene assignments is listed here.

Reactions:
Glyoxylate + L-Glutamate => 2-Oxoglutarate + Glycine. Glycine + 2-Oxoglutarate <=> Glyoxylate + L-Glutamate (R00372, EC 2.6.1.-). Catalysed by 2-aminoadipate transaminase: LACSTY_002570.
Glyoxylate => Glycine. L-Alanine + Glyoxylate <=> Pyruvate + Glycine (R00369, EC 2.6.1.-). Catalysed by 2-aminoadipate transaminase: LACSTY_002570.
Glycine => L-Serine. 5,10-Methylenetetrahydrofolate + Glycine + H2O <=> Tetrahydrofolate + L-Serine (R00945, EC 2.1.2.1). Catalysed by glycine hydroxymethyltransferase: glyA (LACSTY_001158).
Glycine => Ammonia. Glycine + Tetrahydrofolate + NAD+ <=> 5,10-Methylenetetrahydrofolate + Ammonia + CO2 + NADH + H+ (R01221, EC 1.4.1.27). Catalysed by dihydrolipoyl dehydrogenase: lpdA (LACSTY_001298).
Oxalate => Oxalyl-CoA. ATP + Oxalate + CoA <=> AMP + Diphosphate + Oxalyl-CoA (R01558, EC 6.2.1.8). Catalysed by oxalate---CoA ligase: LACSTY_002347.

The pathway described above: Glyoxylate and dicarboxylate metabolism - Lacticaseibacillus styriensis
KEGG pathway lsb00630
Class: Metabolism > Carbohydrate metabolism
